1,4-dihydroxy-2-naphthoate biosynthesis in Peribacillus deserti

Class: Quinol/quinone metabolism. Proteins placed by automatic annotation (unreviewed entries).

Sub-pathway: 1,4-dihydroxy-2-naphthoate from chorismate
Step 1 of 7: isochorismate synthase (EC 5.4.4.2). Genes: menF (CUU66_14180, A0A2N5M4N4)
  chorismate = isochorismate [RHEA:18985]
Step 2 of 7: 2-succinyl-5-enolpyruvyl-6-hydroxy-3-cyclohexene-1-carboxylic-acid synthase (EC 2.2.1.9). Genes: menD (CUU66_14175, A0A2N5M4P0)
  isochorismate + 2-oxoglutarate + H(+) = 5-enolpyruvoyl-6-hydroxy-2-succinyl-cyclohex-3-ene-1-carboxylate + CO2 [RHEA:25593]
Step 3 of 7: 2-succinyl-6-hydroxy-2,4-cyclohexadiene-1-carboxylate synthase (EC 4.2.99.20). Genes: menH (CUU66_14170, A0A2N5M4L4)
  5-enolpyruvoyl-6-hydroxy-2-succinyl-cyclohex-3-ene-1-carboxylate = (1R,6R)-6-hydroxy-2-succinyl-cyclohexa-2,4-diene-1-carboxylate + pyruvate [RHEA:25597]
Step 4 of 7: o-succinylbenzoate synthase (EC 4.2.1.113). Genes: menC (CUU66_06260, A0A2N5M8R2)
  (1R,6R)-6-hydroxy-2-succinyl-cyclohexa-2,4-diene-1-carboxylate = 2-succinylbenzoate + H2O [RHEA:10196]
Step 5 of 7: o-succinylbenzoate--CoA ligase (EC 6.2.1.26). Genes: menE (CUU66_14160, A0A2N5M4P3)
  2-succinylbenzoate + ATP + CoA = 2-succinylbenzoyl-CoA + AMP + diphosphate [RHEA:17009]
Step 6 of 7: 1,4-dihydroxy-2-naphthoyl-CoA synthase (EC 4.1.3.36). Genes: menB (CUU66_14165, A0A2N5M4V4)
  2-succinylbenzoyl-CoA + H(+) = 1,4-dihydroxy-2-naphthoyl-CoA + H2O [RHEA:26562]

Not placed at a step:
Other members. Genes: menC (CUU66_14155, A0A2N5M4K3)
